Quorum sensing - Candidatus Nitrosotenuis chungbukensis
KEGG pathway nck02024
Organism: Candidatus Nitrosotenuis chungbukensis (Prokaryotes > Archaea > Nitrososphaerota > Nitrosotenuis)
Derived from the reference map by orthology, which does not show that the pathway is active here.
Class: Cellular Processes > Cellular community - prokaryotes

Quorum sensing (QS) is a regulatory system that allows bacteria to share information about cell density and adjust gene expression accordingly. All QS bacteria produce and release chemical signal molecules called autoinducers (AIs) that increase in concentration as a function of cell density. The most commonly studied AIs belong to one of the following three categories: acylated homoserine lactones, also referred to as AI-1, used by Gram-negative bacteria; peptide signals, used by Gram-positive bacteria; and AI-2, used by both Gram-negative and Gram-positive bacteria. QS can be divided into at least 4 steps: production of AIs by the bacterial cell; release of AIs, either actively or passively, into the surrounding environment; recognition of AIs by specific receptors; and leading to changes in gene regulation once they exceed a threshold concentration. The processes controlled by QS include virulence, competence, conjugation, antibiotic production, motility, sporulation, and biofilm formation.

## Genes
- QVH35_09445: anthranilate synthase component I family protein [K01657; EC 4.1.3.27]
- lsrF (QVH35_10480): 3-hydroxy-5-phosphonooxypentane-2,4-dione thiolase [K08321; EC 2.3.1.245]
- QVH35_07635: ABC transporter substrate-binding protein [K02035]
- QVH35_08185: ABC transporter permease [K02033]
- secY (QVH35_05950): preprotein translocase subunit SecY [K03076]
- ftsY (QVH35_05915): signal recognition particle-docking protein FtsY [K03110]
